# Coenzyme metabolism > FMN/FAD biosynthesis > FMN hydrolase

Organism: Eucalyptus grandis
Source: MapMan bin assignment (PLAZA 5.0)

Genes assigned to this bin (1):
- LOC104456930 (flavin mononucleotide hydrolase 1, chloroplatic)

Identifier: 7.10.10
Parent bin: Coenzyme metabolism > FMN/FAD biosynthesis
